Histidine metabolism - Neisseria gonorrhoeae NCCP11945
KEGG pathway ngk00340
Organism: Neisseria gonorrhoeae NCCP11945 (Prokaryotes > Bacteria > Betaproteobacteria > Neisseria)
Projected from a reference pathway through KEGG orthologs, so not all of it need apply to this organism.
Class: Metabolism > Amino acid metabolism

Histidine biosynthesis, PRPP => histidine (module M00026, complete in this genome):
Step 1: 5-Phospho-alpha-D-ribose 1-diphosphate <=> 1-(5-Phospho-D-ribosyl)-ATP. 1-(5-Phospho-D-ribosyl)-ATP + Diphosphate <=> ATP + 5-Phospho-alpha-D-ribose 1-diphosphate (R01071, EC 2.4.2.17). Catalysed by ATP phosphoribosyltransferase: NGK_0269; ATP phosphoribosyltransferase regulatory subunit: NGK_0557.
Step 2: 1-(5-Phospho-D-ribosyl)-ATP => Phosphoribosyl-AMP. 1-(5-Phospho-D-ribosyl)-ATP + H2O <=> Phosphoribosyl-AMP + Diphosphate (R04035, EC 3.6.1.31). Catalysed by phosphoribosyl-ATP pyrophosphohydrolase: NGK_0239.
Step 3: Phosphoribosyl-AMP => 5-(5-Phospho-D-ribosylaminoformimino)-1-(5-phosphoribosyl)-imidazole-4-carboxamide. Phosphoribosyl-AMP + H2O <=> 5-(5-Phospho-D-ribosylaminoformimino)-1-(5-phosphoribosyl)-imidazole-4-carboxamide (R04037, EC 3.5.4.19). Catalysed by phosphoribosyl-AMP cyclohydrolase: NGK_0342.
Step 4: 5-(5-Phospho-D-ribosylaminoformimino)-1-(5-phosphoribosyl)-imidazole-4-carboxamide <=> N-(5'-Phospho-D-1'-ribulosylformimino)-5-amino-1-(5''-phospho-D-ribosyl)-4-imidazolecarboxamide (R04640, EC 5.3.1.16). Catalysed by phosphoribosylformimino-5-aminoimidazole carboxamide ribotide isomerase: NGK_0345.
Step 5: N-(5'-Phospho-D-1'-ribulosylformimino)-5-amino-1-(5''-phospho-D-ribosyl)-4-imidazolecarboxamide => D-erythro-1-(Imidazol-4-yl)glycerol 3-phosphate. N-(5'-Phospho-D-1'-ribulosylformimino)-5-amino-1-(5''-phospho-D-ribosyl)-4-imidazolecarboxamide + L-Glutamine <=> D-erythro-1-(Imidazol-4-yl)glycerol 3-phosphate + 1-(5'-Phosphoribosyl)-5-amino-4-imidazolecarboxamide + L-Glutamate (R04558, EC 4.3.2.10). Catalysed by imidazole glycerol-phosphate synthase subunit HisF: NGK_0343; imidazole glycerol-phosphate synthase subunit HisH: NGK_0344.
Step 6: D-erythro-1-(Imidazol-4-yl)glycerol 3-phosphate => 3-(Imidazol-4-yl)-2-oxopropyl phosphate. D-erythro-1-(Imidazol-4-yl)glycerol 3-phosphate <=> 3-(Imidazol-4-yl)-2-oxopropyl phosphate + H2O (R03457, EC 4.2.1.19). Catalysed by imidazoleglycerol-phosphate dehydratase: NGK_0265.
Step 7: 3-(Imidazol-4-yl)-2-oxopropyl phosphate <=> L-Histidinol phosphate. L-Histidinol phosphate + 2-Oxoglutarate <=> 3-(Imidazol-4-yl)-2-oxopropyl phosphate + L-Glutamate (R03243, EC 2.6.1.9). Catalysed by histidinol-phosphate aminotransferase: NGK_0266.
Step 8: L-Histidinol phosphate => L-Histidinol. Reaction R03013. No gene is listed for this step.
Step 9: L-Histidinol => L-Histidinal. L-Histidinol + NAD+ <=> L-Histidinal + NADH + H+ (R03012, EC 1.1.1.23). Catalysed by histidinol dehydrogenase: NGK_0267.
Step 10: L-Histidinal => L-Histidine. L-Histidinal + H2O + NAD+ <=> L-Histidine + NADH + H+ (R01163, EC 1.1.1.23). Catalysed by histidinol dehydrogenase: NGK_0267.

Modules complete in this genome:
* Histidine biosynthesis, PRPP => histidine (M00026)
